Organism: Solanum lycopersicum
Source: MapMan bin assignment (PLAZA 5.0)

Genes assigned to this bin (1):
- LOC101252814 (protein CHROMATIN REMODELING 8)

MapMan bin: DNA damage response > nucleotide excision repair (NER) > transcription-coupled nucleotide excision repair (TC-NER) > DNA repair protein (CSB/ERCC6)
Identifier: 14.6.2.2
Parent bin: DNA damage response > nucleotide excision repair (NER) > transcription-coupled nucleotide excision repair (TC-NER)
